Protoheme biosynthesis in Dentipellis fragilis

Class: Porphyrin-containing compound metabolism. Proteins placed by automatic annotation (unreviewed entries).

Sub-pathway: protoheme from protoporphyrin-IX
Step 1 of 1: protoporphyrin ferrochelatase (EC 4.98.1.1). Genes: EVG20_g7079 (A0A4Y9YFQ0)
  heme b + 2 H(+) = protoporphyrin IX + Fe(2+) [RHEA:22584]
